# Photosynthesis > photophosphorylation > photosystem II > PS-II complex > reaction center complex > cytochrome b559 heterodimer

Organism: Populus trichocarpa
Source: MapMan bin assignment (PLAZA 5.0)

Photosynthesis > photophosphorylation > photosystem II > PS-II complex > reaction center complex > cytochrome b559 heterodimer > component alpha/PsbE (1):
psbE

Photosynthesis > photophosphorylation > photosystem II > PS-II complex > reaction center complex > cytochrome b559 heterodimer > component beta/PsbF (1):
- psbF (photosystem II protein VI)

Identifier: 1.1.1.2.1.5
Parent bin: Photosynthesis > photophosphorylation > photosystem II > PS-II complex > reaction center complex
Child terms with annotated genes: Photosynthesis > photophosphorylation > photosystem II > PS-II complex > reaction center complex > cytochrome b559 heterodimer > component alpha/PsbE (1); Photosynthesis > photophosphorylation > photosystem II > PS-II complex > reaction center complex > cytochrome b559 heterodimer > component beta/PsbF (1)
